Base excision repair - Vibrio alginolyticus
KEGG pathway vag03410
Organism: Vibrio alginolyticus (Prokaryotes > Bacteria > other Gammaproteobacteria > Vibrio)
Genes are placed on KEGG's reference pathway by orthology. The organism may not use every step.
Class: Genetic Information Processing > Replication and repair

Genes:
- N646_0068: exodeoxyribonuclease III [K01142; EC 3.1.11.2]
- N646_2652: endonuclease IV [K01151; EC 3.1.21.2]
- N646_0227: DNA-3-methyladenine glycosidase I [K01246; EC 3.2.2.20]
- N646_2945: DNA ligase [K01972; EC 6.5.1.2]
- N646_2296: DNA polymerase I [K02335; EC 2.7.7.7]
- N646_1716: A\/G-specific adenine glycosylase [K03575; EC 3.2.2.31]
- N646_2653: uracil-DNA glycosylase [K03648; EC 3.2.2.27]
- N646_2664: single-stranded-DNA-specific exonuclease RecJ [K07462; EC 3.1.-.-]
- N646_2377: formamidopyrimidine-DNA glycosylase [K10563; EC 3.2.2.23, 4.2.99.18]
- N646_1183: endonuclease III [K10773; EC 3.2.2.-, 4.2.99.18]
- N646_3500: ada regulatory protein [K13529; EC 3.2.2.21]
